Organism: Oryza sativa ssp. japonica
Source: MapMan bin assignment (PLAZA 5.0)

Genes assigned to this bin (1):
- LOC4343254 (uncharacterized LOC4343254)

MapMan bin: Protein modification > glycosylation > N-linked glycosylation > dolichol-phosphate-linked oligosaccharide precursor assembly > flippase (RFT1)
Identifier: 18.1.1.4.12
Parent bin: Protein modification > glycosylation > N-linked glycosylation > dolichol-phosphate-linked oligosaccharide precursor assembly
